Sucrose metabolism in Chania multitudinisentens RB-25

Class: Glycan biosynthesis. Proteins placed by automatic annotation (unreviewed entries).

Other members. Genes: Z042_23855 (W0LIW9)
